# MLOC_60577 targets

Organism: Hordeum vulgare
Source: PlantRegMap
Method: promoter scan with the factor's binding motif, no further support

Genes with the motif in their promoter (370):
EPlHVUG00000001545, MLOC_1021, MLOC_10262, MLOC_10271, MLOC_10322, MLOC_10855, MLOC_10876, MLOC_10989, MLOC_11024, MLOC_11180, MLOC_11441, MLOC_11475, MLOC_11634, MLOC_11732, MLOC_11933, MLOC_11943, MLOC_12047, MLOC_12053, MLOC_12265, MLOC_12358, MLOC_12654, MLOC_13069, MLOC_13099, MLOC_13390, MLOC_13440,
MLOC_13455, MLOC_13690, MLOC_1373, MLOC_13785, MLOC_13809, MLOC_13819, MLOC_13871, MLOC_14106, MLOC_14193, MLOC_14383, MLOC_15081, MLOC_1509, MLOC_15177, MLOC_15501, MLOC_15546, MLOC_15677, MLOC_15706, MLOC_15713, MLOC_15778, MLOC_16370, MLOC_16595, MLOC_16643, MLOC_16734, MLOC_17630, MLOC_17932,
MLOC_18137, MLOC_18875, MLOC_18924, MLOC_19010, MLOC_19246, MLOC_19471, MLOC_19649, MLOC_19824, MLOC_20045, MLOC_2059, MLOC_20699, MLOC_20759, MLOC_20798, MLOC_20896, MLOC_21397, MLOC_21438, MLOC_22085, MLOC_22506, MLOC_23043, MLOC_24477, MLOC_24623, MLOC_2539, MLOC_26028, MLOC_26110, MLOC_26370,
MLOC_26681, MLOC_26715, MLOC_26843, MLOC_27877, MLOC_29012, MLOC_30801, MLOC_3125, MLOC_31523, MLOC_31709, MLOC_31732, MLOC_31879, MLOC_32111, MLOC_32526, MLOC_32882, MLOC_33910, MLOC_34262, MLOC_34282, MLOC_34316, MLOC_34502, MLOC_34622, MLOC_35066, MLOC_35099, MLOC_35304, MLOC_35750, MLOC_36646,
MLOC_36985, MLOC_37018, MLOC_37267, MLOC_37328, MLOC_37580, MLOC_37615, MLOC_37782, MLOC_38104, MLOC_38420, MLOC_38514, MLOC_38549, MLOC_38747, MLOC_38805, MLOC_3894, MLOC_40317, MLOC_4070, MLOC_41265, MLOC_41820, MLOC_4239, MLOC_4295, MLOC_43026, MLOC_43080, MLOC_43207, MLOC_43244, MLOC_43830,
MLOC_43891, MLOC_44274, MLOC_44533, MLOC_44619, MLOC_44694, MLOC_44802, MLOC_45055, MLOC_4555, MLOC_46045, MLOC_46970, MLOC_49344, MLOC_4991, MLOC_50694, MLOC_5102, MLOC_51106, MLOC_5128, MLOC_51490, MLOC_51513, MLOC_51623, MLOC_51950, MLOC_52052, MLOC_52270, MLOC_52387, MLOC_52553, MLOC_52574,
MLOC_52787, MLOC_52803, MLOC_52938, MLOC_52947, MLOC_53317, MLOC_53689, MLOC_53722, MLOC_53790, MLOC_53881, MLOC_54003, MLOC_5405, MLOC_54134, MLOC_54206, MLOC_54402, MLOC_54618, MLOC_55136, MLOC_55137, MLOC_55140, MLOC_55181, MLOC_55323, MLOC_55378, MLOC_55669, MLOC_55815, MLOC_55818, MLOC_56103,
MLOC_5618, MLOC_56417, MLOC_56433, MLOC_56544, MLOC_56559, MLOC_56704, MLOC_56772, MLOC_57085, MLOC_57088, MLOC_57247, MLOC_57353, MLOC_57521, MLOC_57684, MLOC_57800, MLOC_57834, MLOC_57933, MLOC_58262, MLOC_58390, MLOC_5853, MLOC_5855, MLOC_58776, MLOC_58793, MLOC_58917, MLOC_58970, MLOC_59049,
MLOC_59075, MLOC_59093, MLOC_59238, MLOC_59261, MLOC_59390, MLOC_59407, MLOC_59533, MLOC_59546, MLOC_59580, MLOC_59623, MLOC_59659, MLOC_5968, MLOC_59736, MLOC_59737, MLOC_5992, MLOC_59970, MLOC_59994, MLOC_60139, MLOC_60268, MLOC_60595, MLOC_60996, MLOC_61003, MLOC_61156, MLOC_61174, MLOC_6125,
MLOC_6127, MLOC_61327, MLOC_61340, MLOC_61507, MLOC_61617, MLOC_61901, MLOC_61971, MLOC_61976, MLOC_62377, MLOC_62491, MLOC_62844, MLOC_62918, MLOC_63186, MLOC_63187, MLOC_63193, MLOC_63242, MLOC_63480, MLOC_63482, MLOC_63554, MLOC_63574, MLOC_63732, MLOC_63773, MLOC_63808, MLOC_63913, MLOC_63996,
MLOC_6403, MLOC_64085, MLOC_64231, MLOC_64376, MLOC_64795, MLOC_64842, MLOC_64866, MLOC_64963, MLOC_64991, MLOC_6518, MLOC_65195, MLOC_65297, MLOC_65417, MLOC_65537, MLOC_65683, MLOC_65901, MLOC_66151, MLOC_66415, MLOC_66578, MLOC_66623, MLOC_66687, MLOC_67028, MLOC_67289, MLOC_67310, MLOC_67343,
MLOC_67366, MLOC_67419, MLOC_67422, MLOC_67500, MLOC_67527, MLOC_67619, MLOC_67650, MLOC_67651, MLOC_67780, MLOC_68196, MLOC_68319, MLOC_68379, MLOC_68408, MLOC_68415, MLOC_6850, MLOC_68846, MLOC_69457, MLOC_6952, MLOC_69598, MLOC_69642, MLOC_6972, MLOC_6973, MLOC_69776, MLOC_69862, MLOC_70053,
MLOC_7009, MLOC_70421, MLOC_70728, MLOC_70839, MLOC_71030, MLOC_71198, MLOC_71261, MLOC_7127, MLOC_71346, MLOC_71493, MLOC_71676, MLOC_71715, MLOC_71894, MLOC_72003, MLOC_72308, MLOC_72568, MLOC_72616, MLOC_72933, MLOC_72934, MLOC_73112, MLOC_73117, MLOC_73304, MLOC_73489, MLOC_73530, MLOC_73626,
MLOC_73857, MLOC_74150, MLOC_74164, MLOC_74495, MLOC_74532, MLOC_74620, MLOC_74624, MLOC_74635, MLOC_74785, MLOC_75073, MLOC_75083, MLOC_75092, MLOC_75200, MLOC_75616, MLOC_75997, MLOC_76271, MLOC_76302, MLOC_76431, MLOC_77140, MLOC_77543, MLOC_77669, MLOC_77896, MLOC_78084, MLOC_78378, MLOC_78414,
MLOC_78492, MLOC_78559, MLOC_78762, MLOC_79048, MLOC_80009, MLOC_80019, MLOC_80190, MLOC_80258, MLOC_80281, MLOC_80875, MLOC_81131, MLOC_81371, MLOC_81459, MLOC_81884, MLOC_905, MLOC_9466, MLOC_9718, MLOC_9784, MLOC_9844, MLOC_9912
